Organism: Utricularia gibba
Source: MapMan bin assignment (PLAZA 5.0)

TWS-precursor polypeptide (2):
unitig_8.g4880, unitig_578.g16140

Polypeptide (2):
unitig_47.g30752, unitig_46.g18506

MapMan bin: Phytohormone action > signalling peptides > NCRP (non-cysteine-rich-peptide) category > CIF-peptide activity
Identifier: 11.10.1.4
Parent bin: Phytohormone action > signalling peptides > NCRP (non-cysteine-rich-peptide) category
Child terms with annotated genes: Phytohormone action > signalling peptides > NCRP (non-cysteine-rich-peptide) category > CIF-peptide activity > TWS-precursor polypeptide (TWS1) (2); Phytohormone action > signalling peptides > NCRP (non-cysteine-rich-peptide) category > CIF-peptide activity > CIF-precursor polypeptide (2)
